Organism: Rattus norvegicus (translated from human by orthology)

Regulation collected from pathway and interaction resources:
Binding partners, no direction known: A6ILJ1 [HPRD, SPIKE; PMID 16169070]

Target: Slc25a38
Identifier: Q499U1
Protein name: Mitochondrial glycine transporter